modelc (27410/27410-2020-group-project-group-7_vibrio-natriegens): Nucleotide Salvage Pathway
Organism: Vibrio natriegens NBRC 15636 = ATCC 14048 = DSM 759
131 reactions and 81 genes.
The model file names no subsystems; reactions are grouped by the subsystem or pathway that their identifiers have in BiGG, VMH, KEGG or MetaCyc, so a group may be only a fragment of its pathway.

1. 2',3'-cyclic-nucleotide phosphodiesterase (UMP) (periplasm) (23PDE2pp), EC 3.1.4.16
   2',3'-Cyclic UMP + H2O => 3'-UMP + H+  (periplasm)
   Genes: WP_020335810.1

2. 3'-nucleotidase (UMP) (periplasm) (3NTD2pp), EC 3.1.3.6
   3'-UMP + H2O => Phosphate + Uridine  (periplasm)
   Genes: WP_020335810.1

3. 2',3'-cyclic-nucleotide phosphodiesterase (CMP) (periplasm) (23PDE4pp), EC 3.1.4.16
   2',3'-Cyclic CMP + H2O => 3'-cmp + H+  (periplasm)
   Genes: WP_020335810.1

4. 3'-nucleotidase (CMP) (periplasm) (3NTD4pp), EC 3.1.3.6
   3'-cmp + H2O => Cytidine + Phosphate  (periplasm)
   Genes: WP_020335810.1

5. 2',3'-cyclic-nucleotide phosphodiesterase (AMP) (periplasm) (23PDE7pp), EC 3.1.4.16
   2',3'-Cyclic AMP + H2O => 3'-AMP + H+  (periplasm)
   Genes: WP_020335810.1

6. 3'-nucleotidase (AMP) (periplasm) (3NTD7pp), EC 3.1.3.6
   3'-AMP + H2O => Adenosine + Phosphate  (periplasm)
   Genes: WP_020335810.1

7. 2',3'-cyclic-nucleotide phosphodiesterase (GMP) (periplasm) (23PDE9pp), EC 3.1.4.16
   2',3'-Cyclic GMP + H2O => 3'-GMP + H+  (periplasm)
   Genes: WP_020335810.1

8. 3'-nucleotidase (GMP) (periplasm) (3NTD9pp), EC 3.1.3.6
   3'-GMP + H2O => Guanosine + Phosphate  (periplasm)
   Genes: WP_020335810.1

9. Adenylate kinase (ADK1), EC 2.7.4.3
   AMP + ATP <=> 2 ADP  (cytosol)
   Genes: WP_014231127.1

10. Adentylate kinase (GTP) (ADK3), EC 2.7.4.4
   AMP + GTP <=> ADP + GDP  (cytosol)
   Genes: WP_014231127.1

11. Adenylate cyclase (ADNCYC), EC 4.6.1.1
   ATP => CAMP + Diphosphate  (cytosol)
   Genes: WP_020334064.1

12. 3',5'-cyclic-nucleotide phosphodiesterase (PDE1), EC 3.1.4.53
   CAMP + H2O => AMP + H+  (cytosol)
   Genes: WP_014230774.1 or WP_020334897.1 or WP_020335263.1

13. Ap4A synthetase (AP4AS), EC 2.7.7
   2 ATP + H+ => P1,P4-Bis(5'-adenosyl) tetraphosphate + Diphosphate  (cytosol)
   Genes: WP_014230850.1

14. Ap4A hydrolase (AP4AH), EC 3.6.1.41
   P1,P4-Bis(5'-adenosyl) tetraphosphate + H2O => 2 ADP + 2 H+  (cytosol)
   Genes: WP_014230715.1

15. ATP amine hydrolysis (spontaneous) (ATPHs), EC 3.5.4.18
   ATP + H+ + H2O => ITP + Ammonium  (cytosol)
   Genes: none (spontaneous)

16. Adentylate kinase (ITP) (ADK4)
   AMP + ITP <=> ADP + IDP  (cytosol)
   Genes: WP_014231127.1

17. Nucleoside-triphosphatase (ITP) (NTP10), EC 3.6.1.5
   H2O + ITP => H+ + IDP + Phosphate  (cytosol)
   Genes: WP_014230885.1 or WP_020336189.1

18. Nucleoside triphosphate pyrophosphorylase (itp) (NTPP9), EC 3.6.1.8
   H2O + ITP => H+ + IMP + Diphosphate  (cytosol)
   Genes: WP_014233038.1

19. 5'-nucleotidase (IMP) (NTD11), EC 3.1.3.5
   H2O + IMP => Inosine + Phosphate  (cytosol)
   Genes: WP_024372917.1 or WP_024372975.1 or WP_168165656.1

20. Insosine kinase (INSK), EC 2.7.1.73
   ATP + Inosine => ADP + H+ + IMP  (cytosol)
   Genes: WP_014231481.1

21. Purine-nucleoside phosphorylase (Inosine) (PUNP5), EC 2.4.2.15
   Inosine + Phosphate <=> Hypoxanthine + Alpha-D-Ribose 1-phosphate  (cytosol)
   Genes: WP_014232864.1

22. Hypoxanthine dehydrogenase (HXAND), EC 1.17.1.4
   H2O + Hypoxanthine + NAD+ => H+ + NADH + Xanthine  (cytosol)
   Genes: WP_020334084.1 and WP_020334085.1

23. Purine-nucleoside phosphorylase (Xanthosine) (PUNP7), EC 2.4.2.1
   Phosphate + Xanthosine <=> Alpha-D-Ribose 1-phosphate + Xanthine  (cytosol)
   Genes: WP_014232864.1

24. Purine-nucleoside phosphorylase (Adenosine) (PUNP1), EC 2.4.2.1
   Adenosine + Phosphate <=> Adenine + Alpha-D-Ribose 1-phosphate  (cytosol)
   Genes: WP_014232864.1

25. Adenine deaminase (ADD), EC 3.5.4.2
   Adenine + H+ + H2O => Hypoxanthine + Ammonium  (cytosol)
   Genes: WP_020336400.1

26. Hypoxanthine phosphoribosyltransferase (Hypoxanthine) (HXPRT), EC 2.4.2.8
   Hypoxanthine + 5-Phospho-alpha-D-ribose 1-diphosphate => IMP + Diphosphate  (cytosol)
   Genes: WP_014231003.1 or WP_014232942.1

27. Purine-nucleoside phosphorylase (Deoxyinosine) (PUNP6), EC 2.4.2.4
   Deoxyinosine + Phosphate <=> 2-Deoxy-D-ribose 1-phosphate + Hypoxanthine  (cytosol)
   Genes: WP_014232864.1

28. Deoxyuridine phosphorylase (DURIPP), EC 2.4.2.4
   Deoxyuridine + Phosphate <=> 2-Deoxy-D-ribose 1-phosphate + Uracil  (cytosol)
   Genes: WP_014232864.1 or WP_020334469.1

29. Purine-nucleoside phosphorylase (Deoxyadenosine) (PUNP2), EC 2.4.2.1
   Deoxyadenosine + Phosphate <=> 2-Deoxy-D-ribose 1-phosphate + Adenine  (cytosol)
   Genes: WP_014232864.1

30. Purine-nucleoside phosphorylase (Deoxyguanosine) (PUNP4), EC 2.4.2.4
   Deoxyguanosine + Phosphate <=> 2-Deoxy-D-ribose 1-phosphate + Guanine  (cytosol)
   Genes: WP_014232864.1

31. Thymidine phosphorylase (TMDPP), EC 2.4.2.4
   Phosphate + Thymidine <=> 2-Deoxy-D-ribose 1-phosphate + Thymine  (cytosol)
   Genes: WP_020334469.1

32. Guanine deaminase (GUAD), EC 3.5.4.3
   Guanine + H+ + H2O => Ammonium + Xanthine  (cytosol)
   Genes: WP_020333741.1 or WP_024372893.1

33. Xanthine dehydrogenase (XAND), EC 1.17.1.4
   H2O + NAD+ + Xanthine => H+ + NADH + Urate  (cytosol)
   Genes: WP_020334084.1 and WP_020334085.1

34. Xanthine phosphoribosyltransferase (XPPT), EC 2.4.2.8
   5-Phospho-alpha-D-ribose 1-diphosphate + Xanthine => Diphosphate + Xanthosine 5'-phosphate  (cytosol)
   Genes: WP_014231003.1

35. 5'-nucleotidase (XMP) (NTD10), EC 3.1.3.5
   H2O + Xanthosine 5'-phosphate => Phosphate + Xanthosine  (cytosol)
   Genes: WP_020334911.1 or WP_024372917.1 or WP_024372975.1 or WP_168165656.1

36. Guanine phosphoribosyltransferase (GUAPRT), EC 2.4.2.8
   Guanine + 5-Phospho-alpha-D-ribose 1-diphosphate => GMP + Diphosphate  (cytosol)
   Genes: WP_014231003.1 or WP_014232942.1

37. Guanylate kinase (GMP:ATP) (GK1), EC 2.7.4.8
   ATP + GMP <=> ADP + GDP  (cytosol)
   Genes: WP_014230561.1 or WP_020334472.1

38. 5'-nucleotidase (GMP) (NTD9), EC 3.1.3.5
   GMP + H2O => Guanosine + Phosphate  (cytosol)
   Genes: WP_020334911.1 or WP_024372917.1 or WP_024372975.1 or WP_168165656.1

39. Guanosine kinase (GSNK), EC 2.7.1.73
   ATP + Guanosine => ADP + GMP + H+  (cytosol)
   Genes: WP_014231481.1

40. Purine-nucleoside phosphorylase (Guanosine) (PUNP3), EC 2.4.2.15
   Guanosine + Phosphate <=> Guanine + Alpha-D-Ribose 1-phosphate  (cytosol)
   Genes: WP_014232864.1

41. Pyrimidine-nucleoside phosphorylase (uracil) (PYNP2r), EC 2.4.2.3
   Phosphate + Uridine <=> Alpha-D-Ribose 1-phosphate + Uracil  (cytosol)
   Genes: WP_014231269.1

42. Uracil phosphoribosyltransferase (UPPRT), EC 2.4.2.9
   5-Phospho-alpha-D-ribose 1-diphosphate + Uracil => Diphosphate + UMP  (cytosol)
   Genes: WP_014232731.1

43. 5'-nucleotidase (UMP) (NTD2), EC 3.1.3.5
   H2O + UMP => Phosphate + Uridine  (cytosol)
   Genes: WP_020334357.1 or WP_020334911.1 or WP_020335105.1 or WP_024372917.1 or WP_024372975.1 or WP_168165656.1

44. Uridine kinase (GTP:Uridine) (URIK2), EC 2.7.1.48
   GTP + Uridine => GDP + H+ + UMP  (cytosol)
   Genes: WP_014232504.1

45. UMP kinase (UMPK), EC 2.7.4.4
   ATP + UMP <=> ADP + UDP  (cytosol)
   Genes: WP_005494271.1 or WP_014232468.1

46. Adenine phosphoribosyltransferase (ADPT), EC 2.4.2.8
   Adenine + 5-Phospho-alpha-D-ribose 1-diphosphate => AMP + Diphosphate  (cytosol)
   Genes: WP_020334560.1

47. Cytosine deaminase (CSND), EC 3.5.4.1
   Cytosine + H+ + H2O => Ammonium + Uracil  (cytosol)
   Genes: WP_020334355.1

48. Cytidylate kinase (CMP) (CYTK1), EC 2.7.4.25
   ATP + CMP <=> ADP + CDP  (cytosol)
   Genes: WP_014232468.1

49. Nucleoside-diphosphate kinase (ATP:CDP) (NDPK3), EC 2.7.4.6
   ATP + CDP <=> ADP + CTP  (cytosol)
   Genes: WP_014230937.1 or WP_014231127.1

50. Nucleoside-triphosphatase (CTP) (NTP5), EC 3.6.1.5
   CTP + H2O => CDP + H+ + Phosphate  (cytosol)
   Genes: WP_020336189.1

51. Ribonucleoside-diphosphate reductase (CDP) (RNDR3), EC 1.17.4.1
   CDP + Reduced thioredoxin => DCDP + H2O + Oxidized thioredoxin  (cytosol)
   Genes: WP_014233348.1 or WP_020334841.1 or (WP_020335551.1 and WP_020335552.1) or (WP_014233348.1 and WP_020335551.1 and WP_020335552.1) or (WP_020334841.1 and WP_020335551.1 and WP_020335552.1)

52. Cytidylate kinase (dCMP) (CYTK2), EC 2.7.4.25
   ATP + DCMP <=> ADP + DCDP  (cytosol)
   Genes: WP_014232468.1

53. Nucleoside-diphosphate kinase (ATP:dCDP) (NDPK7), EC 2.7.4.6
   ATP + DCDP <=> ADP + DCTP  (cytosol)
   Genes: WP_014230937.1 or WP_014231127.1

54. DCTP deaminase (DCTPD), EC 3.5.4.13
   DCTP + H+ + H2O => DUTP + Ammonium  (cytosol)
   Genes: WP_014233800.1

55. Nucleoside-diphosphate kinase (ATP:dUDP) (NDPK6), EC 2.7.4.6
   ATP + DUDP <=> ADP + DUTP  (cytosol)
   Genes: WP_014230937.1 or WP_014231127.1

56. Nucleoside triphosphate pyrophosphorylase (dctp) (NTPP3), EC 3.6.1.65
   DCTP + H2O => DCMP + H+ + Diphosphate  (cytosol)
   Genes: WP_020333972.1 or WP_020334729.1

57. 5'-nucleotidase (dCMP) (NTD3), EC 3.1.3.89
   DCMP + H2O => Deoxycytidine + Phosphate  (cytosol)
   Genes: WP_014231229.1 or WP_020334911.1 or WP_024372917.1 or WP_024372975.1 or WP_168165656.1

58. Deoxycytidine deaminase (DCYTD), EC 3.5.4.5
   Deoxycytidine + H+ + H2O => Deoxyuridine + Ammonium  (cytosol)
   Genes: WP_020333043.1

59. Deoxyuridine kinase (ATP:Deoxyuridine) (DURIK1), EC 2.7.1.21
   ATP + Deoxyuridine => ADP + DUMP + H+  (cytosol)
   Genes: WP_014231499.1

60. 5'-nucleotidase (dUMP) (NTD1), EC 3.1.3.89
   DUMP + H2O => Deoxyuridine + Phosphate  (cytosol)
   Genes: WP_014231229.1 or WP_020334357.1 or WP_020334911.1 or WP_020335105.1 or WP_024372917.1 or WP_024372975.1 or WP_168165656.1

61. Thymidylate synthase (TMDS), EC 2.1.1.45
   DUMP + 5,10-Methylenetetrahydrofolate => 7,8-Dihydrofolate + DTMP  (cytosol)
   Genes: WP_014234592.1 or WP_020335923.1

62. DTMP kinase (DTMPK), EC 2.7.4.9
   ATP + DTMP <=> ADP + DTDP  (cytosol)
   Genes: WP_024372811.1

63. Nucleoside-diphosphate kinase (ATP:dTDP) (NDPK4), EC 2.7.4.6
   ATP + DTDP <=> ADP + DTTP  (cytosol)
   Genes: WP_014230937.1 or WP_014231127.1

64. Nucleoside triphosphate pyrophosphorylase (dttp) (NTPP7), EC 3.6.1.19
   DTTP + H2O => DTMP + H+ + Diphosphate  (cytosol)
   Genes: WP_020333972.1

65. 5'-nucleotidase (dTMP) (NTD5), EC 3.1.3.89
   DTMP + H2O => Phosphate + Thymidine  (cytosol)
   Genes: WP_014231229.1 or WP_020334357.1 or WP_020334911.1 or WP_020335105.1 or WP_024372917.1 or WP_024372975.1 or WP_168165656.1

66. Thymidine kinase (ATP:thymidine) (TMDK1), EC 2.7.1.21
   ATP + Thymidine => ADP + DTMP + H+  (cytosol)
   Genes: WP_014231499.1

67. Uridylate kinase (dUMP) (URIDK2r), EC 2.7.4.9
   ATP + DUMP <=> ADP + DUDP  (cytosol)
   Genes: WP_005494271.1

68. Ribonucleoside-diphosphate reductase (CDP) (glutaredoxin) (RNDR3b)
   CDP + Glutaredoxin (reduced) => DCDP + Glutaredoxin (oxidized) + H2O  (cytosol)
   Genes: WP_014231567.1 or WP_014232550.1 or WP_020334288.1 or WP_020335311.1

69. Nucleoside triphosphate pyrophosphorylase (ctp) (NTPP4), EC 3.6.1.8
   CTP + H2O => CMP + H+ + Diphosphate  (cytosol)
   Genes: WP_020333972.1 or WP_020334729.1

70. Ribonucleoside triphosphate reductase  CTP (RNTR3), EC 1.17.4.2
   CTP + Reduced thioredoxin => DCTP + H2O + Oxidized thioredoxin  (cytosol)
   Genes: WP_020334856.1

71. Ribonucleoside-triphosphate reductase (CTP) (flavodoxin) (RNTR3c)
   CTP + Flavodoxin (reduced) - obsolete => DCTP + H2O + Flavodoxin (oxidized) - obsolete  (cytosol)
   Genes: (WP_014230845.1 and WP_020334856.1) or (WP_014231139.1 and WP_020334856.1) or (WP_014230845.1 and WP_014234970.1 and WP_020334856.1) or (WP_014231139.1 and WP_014234970.1 and WP_020334856.1) or (WP_014230845.1 and WP_014234203.1 and WP_014234970.1 and WP_020334856.1) or (WP_014231139.1 and WP_014234203.1 and WP_014234970.1 and WP_020334856.1)

72. Ribonucleoside-triphosphate reductase (CTP) (flavodoxin) (RNTR3c2)
   CTP + 2 Flavodoxin reduced + 2 H+ => DCTP + 2 Flavodoxin semi oxidized + H2O  (cytosol)
   Genes: (WP_014230845.1 and WP_020334856.1) or (WP_014231139.1 and WP_020334856.1) or (WP_014230845.1 and WP_014234203.1 and WP_014234970.1 and WP_020334856.1) or (WP_014231139.1 and WP_014234203.1 and WP_014234970.1 and WP_020334856.1)

73. Diguanylate cyclase (DGUNC)
   2 GTP => 2 Diphosphate + Cyclic diguanosine monophosphate  (cytosol)
   Genes: WP_014230554.1 or WP_014233254.1 or WP_020333253.1 or WP_020333442.1 or WP_020334305.1 or WP_020334867.1 or WP_020334917.1 or WP_020335186.1 or WP_020335594.1 or WP_020335658.1 or WP_020336274.1 or WP_024372778.1 or WP_024372867.1 or WP_024372937.1 or WP_029791633.1

74. GTP amine hydrolysis (spontaneous) (GTPHs)
   GTP + H+ + H2O => Ammonium + XTP  (cytosol)
   Genes: none (spontaneous)

75. Nucleoside triphosphate pyrophosphorylase (xtp) (NTPP11), EC 3.6.1.66
   H2O + XTP => H+ + Diphosphate + Xanthosine 5'-phosphate  (cytosol)
   Genes: WP_014233038.1

76. Linear diguanylate phosphodiesterase (LDGUNPD)
   H2O + 5-Phosphoguanylyl(3->5)guanosine => 2 GMP + H+  (cytosol)

77. Malonic semialdehyde reductase (MSAR), EC 1.1.1.298
   H+ + Malonate semialdehyde + NADPH => 3-Hydroxypropanoate + NADP+  (cytosol)
   Genes: WP_020335010.1

78. Nucleoside-diphosphate kinase (ATP:GDP) (NDPK1), EC 2.7.4.6
   ATP + GDP <=> ADP + GTP  (cytosol)
   Genes: WP_014230937.1 or WP_014231127.1

79. Nucleoside-diphosphate kinase (ATP:UDP) (NDPK2), EC 2.7.4.6
   ATP + UDP <=> ADP + UTP  (cytosol)
   Genes: WP_014230937.1 or WP_014231127.1

80. Nucleoside triphosphate pyrophosphorylase (utp) (NTPP8), EC 3.6.1.8
   H2O + UTP => H+ + Diphosphate + UMP  (cytosol)
   Genes: WP_020333972.1

81. Ribonucleoside triphosphate reductase  UTP (RNTR4), EC 1.17.4.2
   Reduced thioredoxin + UTP => DUTP + H2O + Oxidized thioredoxin  (cytosol)
   Genes: WP_020334856.1

82. Ribonucleoside-triphosphate reductase (UTP) (flavodoxin) (RNTR4c)
   UTP + Flavodoxin (reduced) - obsolete => DUTP + H2O + Flavodoxin (oxidized) - obsolete  (cytosol)
   Genes: (WP_014230845.1 and WP_020334856.1) or (WP_014231139.1 and WP_020334856.1) or (WP_014230845.1 and WP_014234970.1 and WP_020334856.1) or (WP_014231139.1 and WP_014234970.1 and WP_020334856.1) or (WP_014230845.1 and WP_014234203.1 and WP_014234970.1 and WP_020334856.1) or (WP_014231139.1 and WP_014234203.1 and WP_014234970.1 and WP_020334856.1)

83. Ribonucleoside-triphosphate reductase (UTP) (flavodoxin) (RNTR4c2)
   2 Flavodoxin reduced + 2 H+ + UTP => DUTP + 2 Flavodoxin semi oxidized + H2O  (cytosol)
   Genes: (WP_014230845.1 and WP_020334856.1) or (WP_014231139.1 and WP_020334856.1) or (WP_014230845.1 and WP_014234203.1 and WP_014234970.1 and WP_020334856.1) or (WP_014231139.1 and WP_014234203.1 and WP_014234970.1 and WP_020334856.1)

84. Nicotinate-nucleotide adenylyltransferase (NNATr), EC 2.7.7.18
   ATP + H+ + Nicotinate D-ribonucleotide <=> Deamino-NAD+ + Diphosphate  (cytosol)
   Genes: WP_014234741.1

85. 5'-nucleotidase (XMP) (NTD10pp), EC 3.1.3.5
   H2O + Xanthosine 5'-phosphate => Phosphate + Xanthosine  (periplasm)
   Genes: WP_168165656.1

86. 5'-nucleotidase (IMP) (NTD11pp), EC 3.1.3.5
   H2O + IMP => Inosine + Phosphate  (periplasm)
   Genes: WP_168165656.1

87. 5'-nucleotidase (dIMP) (periplasm) (NTD12pp)
   DIMP + H2O => Deoxyinosine + Phosphate  (periplasm)
   Genes: WP_168165656.1

88. 5'-nucleotidase (dUMP) (NTD1pp), EC 3.1.3.89
   DUMP + H2O => Deoxyuridine + Phosphate  (periplasm)
   Genes: WP_168165656.1

89. 5'-nucleotidase (UMP) (NTD2pp), EC 3.1.3.5
   H2O + UMP => Phosphate + Uridine  (periplasm)
   Genes: WP_168165656.1

90. 5'-nucleotidase (dCMP) (NTD3pp), EC 3.1.3.89
   DCMP + H2O => Deoxycytidine + Phosphate  (periplasm)
   Genes: WP_168165656.1

91. 5'-nucleotidase (CMP) (NTD4), EC 3.1.3.91
   CMP + H2O => Cytidine + Phosphate  (cytosol)
   Genes: WP_020334911.1 or WP_024372917.1 or WP_024372975.1 or WP_168165656.1

92. Cytidine deaminase (CYTD), EC 3.5.4.5
   Cytidine + H+ + H2O => Ammonium + Uridine  (cytosol)
   Genes: WP_020333043.1

93. Cytidine kinase (GTP) (CYTDK2), EC 2.7.1.48
   Cytidine + GTP => CMP + GDP + H+  (cytosol)
   Genes: WP_014232504.1

94. 5'-nucleotidase (CMP) (NTD4pp), EC 3.1.3.91
   CMP + H2O => Cytidine + Phosphate  (periplasm)
   Genes: WP_168165656.1

95. 5'-nucleotidase (dTMP) (NTD5pp), EC 3.1.3.89
   DTMP + H2O => Phosphate + Thymidine  (periplasm)
   Genes: WP_168165656.1

96. 5'-nucleotidase (dAMP) (NTD6pp), EC 3.1.3.89
   DAMP + H2O => Deoxyadenosine + Phosphate  (periplasm)
   Genes: WP_168165656.1

97. 5'-nucleotidase (AMP) (NTD7), EC 3.1.3.5
   AMP + H2O => Adenosine + Phosphate  (cytosol)
   Genes: WP_020334911.1 or WP_024372917.1 or WP_024372975.1 or WP_168165656.1

98. Adenosine deaminase (ADA), EC 3.5.4.4
   Adenosine + H+ + H2O => Inosine + Ammonium  (cytosol)
   Genes: WP_020334120.1 or WP_020336291.1

99. Adenosine kinase (ADNK1), EC 2.7.1.74
   Adenosine + ATP => ADP + AMP + H+  (cytosol)
   Genes: WP_014231127.1

100. 5'-nucleotidase (AMP) (NTD7pp), EC 3.1.3.5
   AMP + H2O => Adenosine + Phosphate  (periplasm)
   Genes: WP_168165656.1

101. 5'-nucleotidase (dGMP) (NTD8pp), EC 3.1.3.89
   DGMP + H2O => Deoxyguanosine + Phosphate  (periplasm)
   Genes: WP_168165656.1

102. 5'-nucleotidase (GMP) (NTD9pp), EC 3.1.3.5
   GMP + H2O => Guanosine + Phosphate  (periplasm)
   Genes: WP_168165656.1

103. Nucleoside-triphosphatase (GTP) (NTP3), EC 3.6.5.6
   GTP + H2O => GDP + H+ + Phosphate  (cytosol)
   Genes: WP_020336189.1

104. Nucleoside triphosphate pyrophosphorylase (gtp) (NTPP2), EC 3.6.1.8
   GTP + H2O => GMP + H+ + Diphosphate  (cytosol)
   Genes: WP_014230810.1 or WP_020333972.1

105. Nucleoside triphosphate pyrophosphorylase (atp) (NTPP6), EC 3.6.1.8
   ATP + H2O => AMP + H+ + Diphosphate  (cytosol)
   Genes: WP_020333972.1

106. Nucleoside triphosphate tripolyhydrolase (NTPTP2)
   GTP + H2O => Guanosine + Inorganic triphosphate  (cytosol)
   Genes: WP_020336148.1

107. Ribonucleoside-diphosphate reductase (ADP) (RNDR1), EC 1.17.4.1
   ADP + Reduced thioredoxin => DADP + H2O + Oxidized thioredoxin  (cytosol)
   Genes: WP_014233348.1 or WP_020334841.1 or (WP_020335551.1 and WP_020335552.1) or (WP_014233348.1 and WP_020335551.1 and WP_020335552.1) or (WP_020334841.1 and WP_020335551.1 and WP_020335552.1)

108. Deoxyadenylate kinase (DADK), EC 2.7.4.3
   ATP + DAMP <=> ADP + DADP  (cytosol)
   Genes: WP_014231127.1 or WP_020335868.1

109. Nucleoside-diphosphate kinase (ATP:dADP) (NDPK8), EC 2.7.4.6
   ATP + DADP <=> ADP + DATP  (cytosol)
   Genes: WP_014230937.1 or WP_014231127.1

110. DATP amine hydrolysis (spontaneous) (DATPHs)
   DATP + H+ + H2O => DITP + Ammonium  (cytosol)
   Genes: none (spontaneous)

111. Nucleoside triphosphate pyrophosphorylase (ditp) (NTPP10), EC 3.6.1.66
   DITP + H2O => DIMP + H+ + Diphosphate  (cytosol)
   Genes: WP_014233038.1

112. 5'-nucleotidase (dIMP) (NTD12)
   DIMP + H2O => Deoxyinosine + Phosphate  (cytosol)
   Genes: WP_014231229.1 or WP_024372917.1

113. Nucleoside triphosphate pyrophosphorylase (datp) (NTPP5), EC 3.6.1.19
   DATP + H2O => DAMP + H+ + Diphosphate  (cytosol)
   Genes: WP_020333972.1

114. 5'-nucleotidase (dAMP) (NTD6), EC 3.1.3.89
   DAMP + H2O => Deoxyadenosine + Phosphate  (cytosol)
   Genes: WP_014231229.1 or WP_020334911.1 or WP_024372917.1 or WP_024372975.1 or WP_168165656.1

115. Deoxyadenosine deaminase (DADA), EC 3.5.4.4
   Deoxyadenosine + H+ + H2O => Deoxyinosine + Ammonium  (cytosol)
   Genes: WP_020334120.1 or WP_020336291.1

116. Ribonucleoside-diphosphate reductase (ADP) (glutaredoxin) (RNDR1b)
   ADP + Glutaredoxin (reduced) => DADP + Glutaredoxin (oxidized) + H2O  (cytosol)
   Genes: WP_014231567.1 or WP_014232550.1 or WP_020334288.1 or WP_020335311.1

117. Ribonucleoside-diphosphate reductase (GDP) (RNDR2), EC 1.17.4.1
   GDP + Reduced thioredoxin => DGDP + H2O + Oxidized thioredoxin  (cytosol)
   Genes: WP_014233348.1 or WP_020334841.1 or (WP_020335551.1 and WP_020335552.1) or (WP_014233348.1 and WP_020335551.1 and WP_020335552.1) or (WP_020334841.1 and WP_020335551.1 and WP_020335552.1)

118. Deoxyguanylate kinase (dGMP:ATP) (DGK1), EC 2.7.4.8
   ATP + DGMP <=> ADP + DGDP  (cytosol)
   Genes: WP_014230561.1 or WP_020334472.1

119. Nucleoside-diphosphate kinase (ATP:dGDP) (NDPK5), EC 2.7.4.6
   ATP + DGDP <=> ADP + DGTP  (cytosol)
   Genes: WP_014230937.1 or WP_014231127.1

120. Nucleoside triphosphate pyrophosphorylase (dgtp) (NTPP1), EC 3.6.1.19
   DGTP + H2O => DGMP + H+ + Diphosphate  (cytosol)
   Genes: WP_014230810.1 or WP_020333972.1

121. 5'-nucleotidase (dGMP) (NTD8), EC 3.1.3.89
   DGMP + H2O => Deoxyguanosine + Phosphate  (cytosol)
   Genes: WP_014231229.1 or WP_020334911.1 or WP_024372917.1 or WP_024372975.1 or WP_168165656.1

122. Nucleoside triphosphate tripolyhydrolase (NTPTP1), EC 3.1.5.1
   DGTP + H2O => Deoxyguanosine + Inorganic triphosphate  (cytosol)
   Genes: WP_020336148.1

123. Ribonucleoside-diphosphate reductase (GDP) (glutaredoxin) (RNDR2b)
   GDP + Glutaredoxin (reduced) => DGDP + Glutaredoxin (oxidized) + H2O  (cytosol)
   Genes: WP_014231567.1 or WP_014232550.1 or WP_020334288.1 or WP_020335311.1

124. Ribonucleoside-diphosphate reductase (UDP) (RNDR4), EC 1.17.4.1
   Reduced thioredoxin + UDP => DUDP + H2O + Oxidized thioredoxin  (cytosol)
   Genes: WP_014233348.1 or WP_020334841.1 or (WP_020335551.1 and WP_020335552.1) or (WP_014233348.1 and WP_020335551.1 and WP_020335552.1) or (WP_020334841.1 and WP_020335551.1 and WP_020335552.1)

125. Ribonucleoside-diphosphate reductase (UDP) (glutaredoxin) (RNDR4b)
   Glutaredoxin (reduced) + UDP => DUDP + Glutaredoxin (oxidized) + H2O  (cytosol)
   Genes: WP_014231567.1 or WP_014232550.1 or WP_020334288.1 or WP_020335311.1

126. Ribonucleoside triphosphate reductase  ATP (RNTR1), EC 1.17.4.2
   ATP + Reduced thioredoxin => DATP + H2O + Oxidized thioredoxin  (cytosol)
   Genes: WP_020334856.1

127. Ribonucleoside-triphosphate reductase (ATP) (flavodoxin) (RNTR1c)
   ATP + Flavodoxin (reduced) - obsolete => DATP + H2O + Flavodoxin (oxidized) - obsolete  (cytosol)
   Genes: (WP_014230845.1 and WP_020334856.1) or (WP_014231139.1 and WP_020334856.1) or (WP_014230845.1 and WP_014234970.1 and WP_020334856.1) or (WP_014231139.1 and WP_014234970.1 and WP_020334856.1) or (WP_014230845.1 and WP_014234203.1 and WP_014234970.1 and WP_020334856.1) or (WP_014231139.1 and WP_014234203.1 and WP_014234970.1 and WP_020334856.1)

128. Ribonucleoside-triphosphate reductase (ATP) (flavodoxin) (RNTR1c2)
   ATP + 2 Flavodoxin reduced + 2 H+ => DATP + 2 Flavodoxin semi oxidized + H2O  (cytosol)
   Genes: (WP_014230845.1 and WP_020334856.1) or (WP_014231139.1 and WP_020334856.1) or (WP_014230845.1 and WP_014234203.1 and WP_014234970.1 and WP_020334856.1) or (WP_014231139.1 and WP_014234203.1 and WP_014234970.1 and WP_020334856.1)

129. Ribonucleoside triphosphate reductase  GTP (RNTR2), EC 1.17.4.2
   GTP + Reduced thioredoxin => DGTP + H2O + Oxidized thioredoxin  (cytosol)
   Genes: WP_020334856.1

130. Ribonucleoside-triphosphate reductase (GTP) (flavodoxin) (RNTR2c)
   GTP + Flavodoxin (reduced) - obsolete => DGTP + H2O + Flavodoxin (oxidized) - obsolete  (cytosol)
   Genes: (WP_014230845.1 and WP_020334856.1) or (WP_014231139.1 and WP_020334856.1) or (WP_014230845.1 and WP_014234970.1 and WP_020334856.1) or (WP_014231139.1 and WP_014234970.1 and WP_020334856.1) or (WP_014230845.1 and WP_014234203.1 and WP_014234970.1 and WP_020334856.1) or (WP_014231139.1 and WP_014234203.1 and WP_014234970.1 and WP_020334856.1)

131. Ribonucleoside-triphosphate reductase (GTP) (flavodoxin) (RNTR2c2)
   2 Flavodoxin reduced + GTP + 2 H+ => DGTP + 2 Flavodoxin semi oxidized + H2O  (cytosol)
   Genes: (WP_014230845.1 and WP_020334856.1) or (WP_014231139.1 and WP_020334856.1) or (WP_014230845.1 and WP_014234203.1 and WP_014234970.1 and WP_020334856.1) or (WP_014231139.1 and WP_014234203.1 and WP_014234970.1 and WP_020334856.1)

Genes: WP_020335810.1, WP_020334120.1, WP_020336291.1, WP_020336400.1, WP_014231127.1, WP_020334064.1, WP_020334560.1, WP_014230715.1, WP_014230850.1, WP_020334355.1, WP_020333043.1, WP_014232504.1, WP_014232468.1, WP_020335868.1, WP_014233800.1, WP_014230561.1, WP_020334472.1, WP_014230554.1, WP_014233254.1, WP_020333253.1, WP_020333442.1, WP_020334305.1, WP_020334867.1, WP_020334917.1, WP_020335186.1, WP_020335594.1, WP_020335658.1, WP_020336274.1, WP_024372778.1, WP_024372867.1, WP_024372937.1, WP_029791633.1, WP_024372811.1, WP_014231499.1, WP_014232864.1, WP_020334469.1, WP_014231481.1, WP_020333741.1, WP_024372893.1, WP_014231003.1, WP_014232942.1, WP_020334084.1, WP_020334085.1, WP_020335010.1, WP_014230937.1, WP_014234741.1, WP_014231229.1, WP_020334357.1, WP_020334911.1, WP_020335105.1, WP_024372917.1, WP_024372975.1, WP_168165656.1, WP_014230885.1, WP_020336189.1, WP_014230810.1, WP_020333972.1, WP_014233038.1, WP_020334729.1, WP_020336148.1, WP_014230774.1, WP_020334897.1, WP_020335263.1, WP_014231269.1, WP_014233348.1, WP_020334841.1, WP_020335551.1, WP_020335552.1, WP_014231567.1, WP_014232550.1, WP_020334288.1, WP_020335311.1, WP_020334856.1, WP_014230845.1, WP_014231139.1, WP_014234970.1, WP_014234203.1, WP_014234592.1, WP_020335923.1, WP_005494271.1, WP_014232731.1